Pentose phosphate pathway in Allorhizobium ampelinum S4

Class: Carbohydrate degradation. Proteins placed by automatic annotation (unreviewed entries).

Sub-pathway: D-ribulose 5-phosphate from D-glucose 6-phosphate (oxidative stage)
Step 1 of 3: glucose-6-phosphate dehydrogenase (NADP(+)) (EC 1.1.1.49); glucose-6-phosphate dehydrogenase [NAD(P)(+)] (EC 1.1.1.363). Genes: zwf (Avi_0798, B9JRU1), zwf (Avi_7570, B9K5M6)
  D-glucose 6-phosphate + NADP(+) = 6-phospho-D-glucono-1,5-lactone + NADPH + H(+) [RHEA:15841]
Step 2 of 3: 6-phosphogluconolactonase (EC 3.1.1.31). Genes: pgl (Avi_0797, B9JRU0)
  6-phospho-D-glucono-1,5-lactone + H2O = 6-phospho-D-gluconate + H(+) [RHEA:12556]
Step 3 of 3: phosphogluconate dehydrogenase (NADP(+)-dependent, decarboxylating) (EC 1.1.1.44). Genes: gnd (Avi_2396, B9JWS7)
  6-phospho-D-gluconate + NADP(+) = D-ribulose 5-phosphate + CO2 + NADPH [RHEA:10116]

Not placed at a step:
Other members. Genes: Avi_7571 (B9K5M7)
